# Glyoxylate and dicarboxylate metabolism - Kitasatospora purpeofusca
KEGG pathway kpur00630
Organism: Kitasatospora purpeofusca (Prokaryotes > Bacteria > Actinomycetota > Kitasatospora)
Projected from a reference pathway through KEGG orthologs, so not all of it need apply to this organism.
Only part of this genome's gene assignments is listed here.
Class: Metabolism > Carbohydrate metabolism

Glyoxylate cycle (module M00012, partly present)
1) Acetyl-CoA + Oxaloacetate <=> Citrate. Citrate + CoA <=> Acetyl-CoA + H2O + Oxaloacetate (R00351, EC 2.3.3.1). Catalysed by citrate synthase: ACFCLZ_17350.
2) Citrate <=> cis-Aconitate. Citrate <=> cis-Aconitate + H2O (R01325, EC 4.2.1.3). Catalysed by aconitate hydratase A / 2-methylisocitrate dehydratase: acnA (ACFCLZ_13540).
3) cis-Aconitate <=> Isocitrate. Isocitrate <=> cis-Aconitate + H2O (R01900, EC 4.2.1.3). Catalysed by aconitate hydratase A / 2-methylisocitrate dehydratase: acnA.
4) Isocitrate => Glyoxylate. Reaction R00479.
5) Acetyl-CoA + Glyoxylate <=> (S)-Malate. (S)-Malate + CoA <=> Acetyl-CoA + H2O + Glyoxylate (R00472, EC 2.3.3.9). Catalysed by malate synthase: aceB (ACFCLZ_31005).
6) (S)-Malate <=> Oxaloacetate. Reaction R00342.

Further reactions
- Acetyl-CoA => Acetoacetyl-CoA. 2 Acetyl-CoA <=> CoA + Acetoacetyl-CoA (R00238, EC 2.3.1.9). Catalysed by acetyl-CoA C-acetyltransferase: ACFCLZ_09890.
- Glycine => L-Serine. 5,10-Methylenetetrahydrofolate + Glycine + H2O <=> Tetrahydrofolate + L-Serine (R00945, EC 2.1.2.1). Catalysed by glycine hydroxymethyltransferase: glyA (ACFCLZ_15025), ACFCLZ_31610.
- Glycine => Ammonia. Glycine + Tetrahydrofolate + NAD+ <=> 5,10-Methylenetetrahydrofolate + Ammonia + CO2 + NADH + H+ (R01221, EC 1.4.1.27). Catalysed by glycine cleavage system P protein (glycine dehydrogenase): gcvP (ACFCLZ_32550); glycine cleavage system P protein (glycine dehydrogenase) subunit 1: gcvPA (ACFCLZ_05860); dihydrolipoyl dehydrogenase: lpdA (ACFCLZ_02920), lpdA (ACFCLZ_11680); glycine cleavage system T protein (aminomethyltransferase): gcvT (ACFCLZ_14675); glycine cleavage system H protein: gcvH (ACFCLZ_14680).
- D-Glycerate => 2-Phospho-D-glycerate. D-Glycerate + ATP <=> 2-Phospho-D-glycerate + ADP (R08572, EC 2.7.1.165). Catalysed by glycerate 2-kinase: ACFCLZ_00905, ACFCLZ_31050.
- Acetate => Acetyl-CoA. ATP + Acetate + CoA <=> AMP + Diphosphate + Acetyl-CoA (R00235, EC 6.2.1.1). Catalysed by acetyl-CoA synthetase: acs (ACFCLZ_17765).
- N-Formylderivatives => Formate. 10-Formyltetrahydrofolate + H2O <=> Formate + Tetrahydrofolate (R00944, EC 3.5.1.10). Catalysed by formyltetrahydrofolate deformylase: purU (ACFCLZ_17265).

Modules complete in this genome
- Glycine cleavage system (M00621)
